L-methionine biosynthesis via de novo pathway in Brettanomyces bruxellensis

Class: Amino-acid biosynthesis. Proteins placed by automatic annotation (unreviewed entries).

Sub-pathway: L-homoserine from L-aspartate
Step 2 of 3: aspartate-semialdehyde dehydrogenase (EC 1.2.1.11). Genes: HOM2 (DEBR0S3_10308G, A0A7D9CYH5)
  L-aspartate 4-semialdehyde + phosphate + NADP(+) = 4-phospho-L-aspartate + NADPH + H(+) [RHEA:24284]

Not placed at a step:
Other members. Genes: MET6 (DEBR0S4_05820G, A0A7D9H0Y4)
